# Phosphotransferase system (PTS) - Bacillus mycoides WSBC 10204
KEGG pathway bww02060
Organism: Bacillus mycoides WSBC 10204 (Prokaryotes > Bacteria > Bacilli > Bacillus)
Genes are placed on KEGG's reference pathway by orthology. The organism may not use every step.
Class: Environmental Information Processing > Membrane transport

Interactions and regulation (reference wiring, genes placed by orthology):
* Key: -> activation, -| inhibition, => induced expression, =| repressed expression, --- binding, -+- dissociation, ..> indirect effect, -/- lost interaction, ... state change.
* ptsI -> ptsH (phosphorylation)
* ptsH -> crr; nagE; murP; bglP; the complex of treP + crr; the complex of celB2 group (celB2, licC, celB1, celB3) + celA group (celA, licB, celA3, celA2) + licA/celC3/celC2; ptsG (phosphorylation)
* crr is linked to D-Glucose 6-phosphate (relation type not given)
* ptsG is linked to D-Glucose 6-phosphate (relation type not given)
* nagE is linked to N-Acetyl-D-glucosamine 6-phosphate (relation type not given)
* crr is linked to Maltose 6'-phosphate/D-Glucose 6-phosphate (relation type not given)
* bglP is linked to Arbutin 6-phosphate/Salicin 6-phosphate (relation type not given)
* murP is linked to Sucrose 6-phosphate (relation type not given)
* crr is linked to Arbutin 6-phosphate/Salicin 6-phosphate/6-Phospho-beta-D-glucosyl-(1,4)-D-glucose (relation type not given)
* crr is linked to N-Acetylmuramic acid 6-phosphate (relation type not given)
* The complex of treP + crr is linked to alpha,alpha'-Trehalose 6-phosphate (relation type not given)
* The complex of celB2 group + celA group + licA/celC3/celC2 is linked to N,N'-Diacetylchitobiose 6'-phosphate/6-Phospho-beta-D-glucosyl-(1,4)-D-glucose (relation type not given)
* ptsH -> fruA (phosphorylation)
* D-Glucose is linked to crr (relation type not given)
* pfkB is linked to beta-D-Fructose 1,6-bisphosphate (relation type not given)
* N-Acetyl-D-glucosamine is linked to nagE (relation type not given)
* Maltose/D-Glucose is linked to crr (relation type not given)
* D-Glucose/D-Glucoside is linked to ptsG (relation type not given)
* Sucrose is linked to murP (relation type not given)
* Arbutin/Salicin is linked to bglP (relation type not given)
* Arbutin/Salicin/Cellobiose is linked to crr (relation type not given)
* alpha,alpha-Trehalose is linked to the complex of treP + crr (relation type not given)
* N-Acetylmuramate is linked to crr (relation type not given)
* Cellobiose/Chitobiose is linked to the complex of celB2 group + celA group + licA/celC3/celC2 (relation type not given)

Genes:
* ptsI (bwei_0903): phosphoenolpyruvate-protein phosphotransferase [K08483; EC 2.7.3.9]
* ptsH (bwei_0902): phosphocarrier protein HPr [K02784]
* ptsG (bwei_0901): PTS system, glucose-like IIB component domain protein [K20118; EC 2.7.1.199]
* crr (bwei_4459): glucose-specific phosphotransferase enzyme IIA component [K02777; EC 2.7.1.-]
* nagE (bwei_5262): PTS system, N-acetylglucosamine-specific IIBC component [K02804; EC 2.7.1.193]
* bwei_5197: PTS system, glucose-like IIB component domain protein [K20108; EC 2.7.1.208]
* murP (bwei_4178): PTS system, N-acetylmuramic acid-specific IIB component / PTS system, N-acetylmuramic acid-specific IIC component [K02810; EC 2.7.1.211]
* bglP (bwei_4044): PTS system, beta-glucoside-specific IIABC component family protein [K02757; EC 2.7.1.-]
* treP (bwei_4971): PTS system, trehalose-specific IIBC component [K02819; EC 2.7.1.201]
* licA (bwei_4208): PTS system, Lactose/Cellobiose specific IIA subunit [K02759; EC 2.7.1.196, 2.7.1.205]
* celC3 (bwei_4578): PTS system, Lactose/Cellobiose specific IIA subunit [K02759; EC 2.7.1.196, 2.7.1.205]
* celC2 (bwei_4584): PTS system, Lactose/Cellobiose specific IIA subunit [K02759; EC 2.7.1.196, 2.7.1.205]
* celA (bwei_2570): PTS system, Lactose/Cellobiose specific IIB subunit [K02760; EC 2.7.1.196, 2.7.1.205]
* licB (bwei_4207): lichenan-specific phosphotransferase enzyme IIB component [K02760; EC 2.7.1.196, 2.7.1.205]
* celA3 (bwei_4576): PTS system, Lactose/Cellobiose specific IIB subunit [K02760; EC 2.7.1.196, 2.7.1.205]
* celA2 (bwei_4582): PTS system, Lactose/Cellobiose specific IIB subunit [K02760; EC 2.7.1.196, 2.7.1.205]
* celB2 (bwei_2569): PTS system, lactose/cellobiose IIC component family protein [K02761]
* licC (bwei_4206): PTS system, lactose/cellobiose IIC component family protein [K02761]
* celB1 (bwei_4577): PTS system, lactose/cellobiose IIC component family protein [K02761]
* celB3 (bwei_4583): PTS system, lactose/cellobiose IIC component family protein [K02761]
* fruA (bwei_1249): PTS system fructose-specific EIIABC component [K02770; EC 2.7.1.202]
* pfkB (bwei_1248): 1-phosphofructokinase [K00882; EC 2.7.1.56]
